Clusters of the STRING functional association network
Organism: Phaseolus vulgaris
Each line gives the genes, then the name.

V7C206_PHAVU, V7CCF0_PHAVU, V7CQB5_PHAVU, V7CQQ6_PHAVU, V7CUK2_PHAVU -> Uncharacterized protein At1g76660-like, and PADRE domain
V7AG19_PHAVU, V7AGC1_PHAVU, V7AM47_PHAVU, V7ANN0_PHAVU, V7AQZ6_PHAVU, V7ASA2_PHAVU, V7AUM5_PHAVU, V7AUS5_PHAVU, V7AVF3_PHAVU, V7AVN7_PHAVU, V7AVQ9_PHAVU, V7AWI6_PHAVU, V7AXF6_PHAVU, V7B0L7_PHAVU, V7B567_PHAVU, V7B610_PHAVU, V7B7F0_PHAVU, V7B9K3_PHAVU, V7BBX2_PHAVU, V7BCC6_PHAVU, V7BD08_PHAVU, V7BDT6_PHAVU, V7BF21_PHAVU, V7BGG4_PHAVU, V7BJT2_PHAVU, V7BKJ5_PHAVU, V7BM84_PHAVU, V7BP19_PHAVU, V7BPW2_PHAVU, V7BQP5_PHAVU, V7BRP3_PHAVU, V7BRR6_PHAVU, V7BSZ4_PHAVU, V7BWE7_PHAVU, V7BXW0_PHAVU, V7BZ69_PHAVU, V7BZT4_PHAVU, V7C434_PHAVU, V7C4H3_PHAVU, V7C739_PHAVU, V7C9D3_PHAVU, V7C9L4_PHAVU, V7CBQ8_PHAVU, V7CBS3_PHAVU, V7CEP8_PHAVU, V7CRE8_PHAVU, V7CRR0_PHAVU, V7CRS4_PHAVU, V7CSI8_PHAVU, V7CTH9_PHAVU, V7CTT4_PHAVU, V7CV36_PHAVU, V7CY94_PHAVU, V7D1N2_PHAVU, V7D2A2_PHAVU, PHAVU_L007200g -> Mixed, incl. Petal formation-expressed, and Protein of unknown function DUF620
V7AG19_PHAVU, V7AM47_PHAVU, V7ASA2_PHAVU, V7AVF3_PHAVU, V7AWI6_PHAVU, V7B0L7_PHAVU, V7B7F0_PHAVU, V7BD08_PHAVU, V7BF21_PHAVU, V7BGG4_PHAVU, V7BJT2_PHAVU, V7BM84_PHAVU, V7BPW2_PHAVU, V7BQP5_PHAVU, V7BRR6_PHAVU, V7BSZ4_PHAVU, V7BWE7_PHAVU, V7BZT4_PHAVU, V7C434_PHAVU, V7C739_PHAVU, V7C9L4_PHAVU, V7CBQ8_PHAVU, V7CBS3_PHAVU, V7CEP8_PHAVU, V7CRE8_PHAVU, V7CRR0_PHAVU, V7CSI8_PHAVU, V7CTH9_PHAVU, V7CTT4_PHAVU, V7CV36_PHAVU, V7D1N2_PHAVU, V7D2A2_PHAVU, PHAVU_L007200g -> Mixed, incl. Petal formation-expressed, and Protein of unknown function DUF620
V7AG19_PHAVU, V7AM47_PHAVU, V7ASA2_PHAVU, V7AWI6_PHAVU, V7B0L7_PHAVU, V7BF21_PHAVU, V7BGG4_PHAVU, V7BJT2_PHAVU, V7BM84_PHAVU, V7BQP5_PHAVU, V7BRR6_PHAVU, V7BSZ4_PHAVU, V7BWE7_PHAVU, V7BZT4_PHAVU, V7CBQ8_PHAVU, V7CBS3_PHAVU, V7CEP8_PHAVU, V7CRE8_PHAVU, V7CRR0_PHAVU, V7CSI8_PHAVU, V7CTT4_PHAVU, V7CV36_PHAVU, V7D1N2_PHAVU, PHAVU_L007200g -> Mixed, incl. Protein glutamine dumper, and Glycosyl hydrolases family 28
V7AEP7_PHAVU, V7AH53_PHAVU, V7AIS8_PHAVU, V7ALC7_PHAVU, V7AVH3_PHAVU, V7AVJ8_PHAVU, V7AX63_PHAVU, V7AXQ0_PHAVU, V7B2G5_PHAVU, V7B9N5_PHAVU, V7BBD0_PHAVU, V7BJ52_PHAVU, V7BU30_PHAVU, V7BVG7_PHAVU, V7BXD9_PHAVU, V7C649_PHAVU, V7CB17_PHAVU, V7CC41_PHAVU, V7CCG4_PHAVU, V7CCH1_PHAVU, V7CPA9_PHAVU, V7CQ33_PHAVU, V7CRG2_PHAVU, V7CSX8_PHAVU, V7CSY3_PHAVU, V7CWJ1_PHAVU -> Mixed, incl. Endoplasmic reticulum vesicle transporter, and tRNA pseudouridine synthase
V7AM47_PHAVU, V7ASA2_PHAVU, V7AWI6_PHAVU, V7BF21_PHAVU, V7BM84_PHAVU, V7BQP5_PHAVU, V7BRR6_PHAVU, V7BZT4_PHAVU, V7CBQ8_PHAVU, V7CBS3_PHAVU, V7CEP8_PHAVU, V7CRE8_PHAVU, V7CRR0_PHAVU, V7CV36_PHAVU, PHAVU_L007200g -> Mixed, incl. Protein glutamine dumper, and Glycosyl hydrolases family 28
V7AM47_PHAVU, V7ASA2_PHAVU, V7AWI6_PHAVU, V7BQP5_PHAVU, V7BRR6_PHAVU, V7BZT4_PHAVU, V7CBQ8_PHAVU, V7CEP8_PHAVU, V7CRR0_PHAVU, PHAVU_L007200g -> Mixed, incl. Protein glutamine dumper, and Glycosyl hydrolases family 28
V7ASA2_PHAVU, V7BRR6_PHAVU, V7CBQ8_PHAVU, V7CEP8_PHAVU, V7CRR0_PHAVU -> Mixed, incl. Uncharacterized protein At4g22758-like, and Petal formation-expressed
V7AEP7_PHAVU, V7AH53_PHAVU, V7AIS8_PHAVU, V7ALC7_PHAVU, V7AVH3_PHAVU, V7AX63_PHAVU, V7AXQ0_PHAVU, V7B2G5_PHAVU, V7B9N5_PHAVU, V7BJ52_PHAVU, V7BXD9_PHAVU, V7CB17_PHAVU, V7CCG4_PHAVU, V7CCH1_PHAVU, V7CPA9_PHAVU, V7CRG2_PHAVU -> Mixed, incl. Endoplasmic reticulum vesicle transporter, and GTP-binding protein EngA
V7AM47_PHAVU, V7AWI6_PHAVU, V7BQP5_PHAVU, V7BZT4_PHAVU, PHAVU_L007200g -> Mixed, incl. Protein glutamine dumper, and Glycosyl hydrolases family 28
V7BF21_PHAVU, V7BM84_PHAVU, V7CBS3_PHAVU, V7CRE8_PHAVU, V7CV36_PHAVU -> Protein of unknown function DUF620, and Protein glutamine dumper
V7B0L7_PHAVU, V7BJT2_PHAVU, V7BWE7_PHAVU, V7CSI8_PHAVU, V7D1N2_PHAVU -> Mixed, incl. Protein glutamine dumper, and Enoyl-CoA hydratase/isomerase domain
V7AEP7_PHAVU, V7AH53_PHAVU, V7AIS8_PHAVU, V7ALC7_PHAVU, V7AVH3_PHAVU, V7BJ52_PHAVU, V7BXD9_PHAVU, V7CB17_PHAVU, V7CCG4_PHAVU, V7CPA9_PHAVU, V7CRG2_PHAVU -> Endoplasmic reticulum vesicle transporter, and GTP-binding protein EngA
V7B7F0_PHAVU, V7BD08_PHAVU, V7C739_PHAVU, V7C9L4_PHAVU, V7CTH9_PHAVU -> Petal formation-expressed, and Protein of unknown function DUF620
V7AGC1_PHAVU, V7ANN0_PHAVU, V7AUM5_PHAVU, V7AUS5_PHAVU, V7AVN7_PHAVU, V7AXF6_PHAVU, V7B567_PHAVU, V7B610_PHAVU, V7B9K3_PHAVU, V7BBX2_PHAVU, V7BDT6_PHAVU, V7BKJ5_PHAVU, V7BP19_PHAVU, V7BRP3_PHAVU, V7BXW0_PHAVU, V7BZ69_PHAVU, V7C4H3_PHAVU, V7C9D3_PHAVU, V7CRS4_PHAVU, V7CY94_PHAVU -> Mixed, incl. F-box only protein 31/39, and At4g28100-like
V7ANN0_PHAVU, V7B610_PHAVU, V7B9K3_PHAVU, V7BDT6_PHAVU, V7BXW0_PHAVU, V7BZ69_PHAVU, V7C9D3_PHAVU -> Mixed, incl. F-box only protein 31/39, and At4g28100-like
V7AEP7_PHAVU, V7AIS8_PHAVU, V7AVH3_PHAVU, V7CPA9_PHAVU, V7CRG2_PHAVU -> Mixed, incl. AIG1 family, and GTP-binding protein EngA
V7AGC1_PHAVU, V7AVN7_PHAVU, V7BBX2_PHAVU, V7BP19_PHAVU, V7BRP3_PHAVU, V7CRS4_PHAVU -> Mixed, incl. F-box only protein 31/39, and At4g28100-like
V7B5H2_PHAVU, V7BFC4_PHAVU, V7BG85_PHAVU, V7BT12_PHAVU, V7C5S3_PHAVU, V7CYX0_PHAVU, V7D1D3_PHAVU -> Mixed, incl. At4g28100-like, and Movement in host
V7AQZ8_PHAVU, V7AXG4_PHAVU, V7BVA9_PHAVU, V7CHD9_PHAVU, V7CHR9_PHAVU -> Mixed, incl. Protein of unknown function DUF1685, and Epidermal patterning factor proteins
V7AGG6_PHAVU, V7B4T9_PHAVU, V7BNJ2_PHAVU, V7CHT1_PHAVU, V7CQL7_PHAVU -> Mixed, incl. Protein kinase inhibitor, and Uncharacterized protein At4g22758-like
V7ATW0_PHAVU, V7AXU2_PHAVU, V7BP02_PHAVU, V7BV49_PHAVU, V7CZU5_PHAVU -> Mixed, incl. Syntaxin 6, N-terminal, and Petal formation-expressed
V7ATJ6_PHAVU, V7AZZ2_PHAVU, V7B076_PHAVU, V7B0P9_PHAVU, V7B1Y4_PHAVU, V7B7U5_PHAVU, V7BMB5_PHAVU, V7BTY8_PHAVU, V7BZB8_PHAVU, V7C6S7_PHAVU, V7D048_PHAVU -> Mixed, incl. Gibberellin regulated protein, and Regulation of cell wall macromolecule metabolic process
V7AZZ2_PHAVU, V7B0P9_PHAVU, V7BMB5_PHAVU, V7BTY8_PHAVU, V7BZB8_PHAVU -> Mixed, incl. Regulation of cell wall macromolecule metabolic process, and Transmembrane protein DDB_G0292058-like
V7ATJ6_PHAVU, V7B076_PHAVU, V7B1Y4_PHAVU, V7B7U5_PHAVU, V7D048_PHAVU -> Mixed, incl. Regulation of cell wall macromolecule metabolic process, and Transmembrane protein DDB_G0292058-like
V7AZY7_PHAVU, V7BDM6_PHAVU, V7BJ81_PHAVU, V7BKC3_PHAVU, V7BX84_PHAVU, V7CKX0_PHAVU -> Mixed, incl. Protein SHORT HYPOCOTYL IN WHITE LIGHT 1, and Gibberellin regulated protein
V7AF47_PHAVU, V7AFA1_PHAVU, V7AFA9_PHAVU, V7AG29_PHAVU, V7AG46_PHAVU, V7AH86_PHAVU, V7AHA4_PHAVU, V7AJC6_PHAVU, V7APJ2_PHAVU, V7ARY4_PHAVU, V7AUH0_PHAVU, V7AYS9_PHAVU, V7B1B2_PHAVU, V7B279_PHAVU, V7B325_PHAVU, V7B758_PHAVU, V7BE51_PHAVU, V7BEC7_PHAVU, V7BFE1_PHAVU, V7BLN1_PHAVU, V7BP57_PHAVU, V7BPS5_PHAVU, V7BZ74_PHAVU, V7CFV9_PHAVU, V7CLL4_PHAVU, V7CP21_PHAVU, V7CP61_PHAVU, V7CXD1_PHAVU, V7CY84_PHAVU, V7CZM5_PHAVU, V7D0K7_PHAVU, V7D257_PHAVU, PHAVU_L009000g -> Mixed, incl. Fasciclin-like arabinogalactan protein, group A, and Transcription corepressor activity
V7AF47_PHAVU, V7AFA9_PHAVU, V7AG29_PHAVU, V7AHA4_PHAVU, V7AJC6_PHAVU, V7APJ2_PHAVU, V7AUH0_PHAVU, V7AYS9_PHAVU, V7B1B2_PHAVU, V7B325_PHAVU, V7B758_PHAVU, V7BE51_PHAVU, V7BEC7_PHAVU, V7BFE1_PHAVU, V7BLN1_PHAVU, V7BP57_PHAVU, V7BZ74_PHAVU, V7CFV9_PHAVU, V7CLL4_PHAVU, V7CP21_PHAVU, V7CXD1_PHAVU, V7CY84_PHAVU, V7CZM5_PHAVU, V7D0K7_PHAVU, PHAVU_L009000g -> Mixed, incl. Fasciclin-like arabinogalactan protein, group A, and Zinc finger protein 3-like
V7AF47_PHAVU, V7AFA9_PHAVU, V7AHA4_PHAVU, V7AJC6_PHAVU, V7APJ2_PHAVU, V7AUH0_PHAVU, V7B1B2_PHAVU, V7B325_PHAVU, V7BFE1_PHAVU, V7BLN1_PHAVU, V7BP57_PHAVU, V7BZ74_PHAVU, V7CLL4_PHAVU, V7CP21_PHAVU, V7CXD1_PHAVU, V7CY84_PHAVU, V7CZM5_PHAVU, PHAVU_L009000g -> Mixed, incl. Fasciclin-like arabinogalactan protein, group A, and Zinc finger protein 3-like
V7AF47_PHAVU, V7AHA4_PHAVU, V7AJC6_PHAVU, V7APJ2_PHAVU, V7B1B2_PHAVU, V7BLN1_PHAVU, V7BZ74_PHAVU, V7CLL4_PHAVU, V7CP21_PHAVU, V7CXD1_PHAVU, V7CZM5_PHAVU, PHAVU_L009000g -> Mixed, incl. Fasciclin-like arabinogalactan protein, group A, and At4g08330-like
V7AF47_PHAVU, V7B1B2_PHAVU, V7CP21_PHAVU, V7CXD1_PHAVU, PHAVU_L009000g -> Mixed, incl. At4g08330-like, and Protein glutamine dumper
V7B1K3_PHAVU, V7B7W3_PHAVU, V7BG96_PHAVU, V7BQP2_PHAVU, V7CZ31_PHAVU -> Mixed, incl. Glycosyl hydrolases family 28, and Transcription factor IBH1-like, bHLH domain
V7AE79_PHAVU, V7AN92_PHAVU, V7ANU6_PHAVU, V7APN3_PHAVU, V7AS17_PHAVU, V7AUT1_PHAVU, V7B493_PHAVU, V7B8H5_PHAVU, V7BA76_PHAVU, V7BAW6_PHAVU, V7BBG5_PHAVU, V7BFL4_PHAVU, V7BKP9_PHAVU, V7BML4_PHAVU, V7BRZ0_PHAVU, V7BYW5_PHAVU, V7C3C1_PHAVU, V7C4N5_PHAVU, V7CEB0_PHAVU, V7CFN7_PHAVU, V7CHP6_PHAVU, V7CK82_PHAVU, V7CKI2_PHAVU, V7CMN2_PHAVU, V7CN52_PHAVU, V7CQ22_PHAVU, V7CQN9_PHAVU, V7CR06_PHAVU, V7CS85_PHAVU, V7CSJ2_PHAVU -> Mixed, incl. UV-B-induced protein At3g17800-like, and Cupin
V7AE79_PHAVU, V7AN92_PHAVU, V7ANU6_PHAVU, V7AS17_PHAVU, V7AUT1_PHAVU, V7B493_PHAVU, V7BA76_PHAVU, V7BAW6_PHAVU, V7BBG5_PHAVU, V7BFL4_PHAVU, V7BKP9_PHAVU, V7BRZ0_PHAVU, V7BYW5_PHAVU, V7C3C1_PHAVU, V7C4N5_PHAVU, V7CEB0_PHAVU, V7CFN7_PHAVU, V7CHP6_PHAVU, V7CKI2_PHAVU, V7CMN2_PHAVU, V7CN52_PHAVU, V7CQ22_PHAVU, V7CQN9_PHAVU, V7CR06_PHAVU, V7CS85_PHAVU -> Mixed, incl. Cupin, and Protein kinase inhibitor
V7ANU6_PHAVU, V7AUT1_PHAVU, V7B493_PHAVU, V7BA76_PHAVU, V7BBG5_PHAVU, V7BFL4_PHAVU, V7BKP9_PHAVU, V7BRZ0_PHAVU, V7BYW5_PHAVU, V7CEB0_PHAVU, V7CHP6_PHAVU, V7CKI2_PHAVU, V7CMN2_PHAVU, V7CN52_PHAVU, V7CQ22_PHAVU, V7CS85_PHAVU -> Mixed, incl. Protein kinase inhibitor, and Cupin
V7ANU6_PHAVU, V7AUT1_PHAVU, V7B493_PHAVU, V7BA76_PHAVU, V7BBG5_PHAVU, V7BFL4_PHAVU, V7BKP9_PHAVU, V7BYW5_PHAVU, V7CKI2_PHAVU, V7CMN2_PHAVU, V7CN52_PHAVU -> Mixed, incl. Cupin, and F-box protein At5g50450/At1g67340-like
V7AUT1_PHAVU, V7BKP9_PHAVU, V7BYW5_PHAVU, V7CKI2_PHAVU, V7CMN2_PHAVU -> Mixed, incl. F-box protein At5g50450/At1g67340-like, and At4g08330-like
V7BRZ0_PHAVU, V7CEB0_PHAVU, V7CHP6_PHAVU, V7CQ22_PHAVU, V7CS85_PHAVU -> Protein kinase inhibitor, and Hexose transmembrane transporter activity
V7AVJ8_PHAVU, V7BBD0_PHAVU, V7BVG7_PHAVU, V7CC41_PHAVU, V7CSY3_PHAVU, V7CWJ1_PHAVU -> Alpha/beta knot methyltransferases, and MraW methylase family
V7AN92_PHAVU, V7AS17_PHAVU, V7C3C1_PHAVU, V7C4N5_PHAVU, V7CFN7_PHAVU, V7CQN9_PHAVU, V7CR06_PHAVU -> Mixed, incl. UV-B-induced protein At3g17800-like, and Glycosyl transferase CAP10 domain
